IMP biosynthesis via de novo pathway in Lepisosteus oculatus

Class: Purine metabolism. Proteins placed by automatic annotation (unreviewed entries).

Sub-pathway: 5-amino-1-(5-phospho-D-ribosyl)imidazole from N(2)-formyl-N(1)-(5-phospho-D-ribosyl)glycinamide
Step 2 of 2: phosphoribosylformylglycinamidine cyclo-ligase (EC 6.3.3.1); phosphoribosylamine--glycine ligase (EC 6.3.4.13); phosphoribosylglycinamide formyltransferase 1 (EC 2.1.2.2). Genes: ENSLOCG00000010823.1 (W5MY14)
  2-formamido-N(1)-(5-O-phospho-beta-D-ribosyl)acetamidine + ATP = 5-amino-1-(5-phospho-beta-D-ribosyl)imidazole + ADP + phosphate + H(+) [RHEA:23032]
  5-phospho-beta-D-ribosylamine + glycine + ATP = N(1)-(5-phospho-beta-D-ribosyl)glycinamide + ADP + phosphate + H(+) [RHEA:17453]
  N(1)-(5-phospho-beta-D-ribosyl)glycinamide + (6R)-10-formyltetrahydrofolate = N(2)-formyl-N(1)-(5-phospho-beta-D-ribosyl)glycinamide + (6S)-5,6,7,8-tetrahydrofolate + H(+) [RHEA:15053]

Sub-pathway: IMP from 5-formamido-1-(5-phospho-D-ribosyl)imidazole-4-carboxamide
Step 1 of 1: IMP cyclohydrolase (EC 3.5.4.10); phosphoribosylaminoimidazolecarboxamide formyltransferase (EC 2.1.2.3). Genes: ENSLOCG00000010002.1 (W5MV24)
  IMP + H2O = 5-formamido-1-(5-phospho-D-ribosyl)imidazole-4-carboxamide [RHEA:18445]
  (6R)-10-formyltetrahydrofolate + 5-amino-1-(5-phospho-beta-D-ribosyl)imidazole-4-carboxamide = 5-formamido-1-(5-phospho-D-ribosyl)imidazole-4-carboxamide + (6S)-5,6,7,8-tetrahydrofolate [RHEA:22192]
  10-formyldihydrofolate + 5-amino-1-(5-phospho-beta-D-ribosyl)imidazole-4-carboxamide = 5-formamido-1-(5-phospho-D-ribosyl)imidazole-4-carboxamide + 7,8-dihydrofolate [RHEA:59144]

Sub-pathway: N(1)-(5-phospho-D-ribosyl)glycinamide from 5-phospho-alpha-D-ribose 1-diphosphate
Step 1 of 2: amidophosphoribosyltransferase (EC 2.4.2.14). Genes: ENSLOCG00000014005.1 (W5N9F8)
  5-phospho-beta-D-ribosylamine + L-glutamate + diphosphate = 5-phospho-alpha-D-ribose 1-diphosphate + L-glutamine + H2O [RHEA:14905]

Not placed at a step:
Other members. Genes: ENSLOCG00000010645.1 (W5MXD2), ENSLOCG00000013998.1 (W5N9E8)
